Isopentenyl diphosphate biosynthesis via DXP pathway in Massilia polaris

Class: Isoprenoid biosynthesis. Proteins placed by automatic annotation (unreviewed entries).

Sub-pathway: isopentenyl diphosphate from 1-deoxy-D-xylulose 5-phosphate
Step 1 of 6: 1-deoxy-D-xylulose-5-phosphate reductoisomerase (EC 1.1.1.267). Genes: dxr (HHL21_03085, A0A848HFU4)
  2-C-methyl-D-erythritol 4-phosphate + NADP(+) = 1-deoxy-D-xylulose 5-phosphate + NADPH + H(+) [RHEA:13717]
Step 2 of 6: 2-C-methyl-D-erythritol 4-phosphate cytidylyltransferase (EC 2.7.7.60). Genes: ispD (HHL21_00715, A0A848HDT3)
  2-C-methyl-D-erythritol 4-phosphate + CTP + H(+) = 4-CDP-2-C-methyl-D-erythritol + diphosphate [RHEA:13429]
Step 3 of 6: 4-(cytidine 5'-diphospho)-2-C-methyl-D-erythritol kinase (EC 2.7.1.148). Genes: ispE (HHL21_18355, A0A848HPC0)
  4-CDP-2-C-methyl-D-erythritol + ATP = 4-CDP-2-C-methyl-D-erythritol 2-phosphate + ADP + H(+) [RHEA:18437]
Step 4 of 6: 2-C-methyl-D-erythritol 2,4-cyclodiphosphate synthase (EC 4.6.1.12). Genes: ispF (HHL21_00720, A0A848HCV1)
  4-CDP-2-C-methyl-D-erythritol 2-phosphate = 2-C-methyl-D-erythritol 2,4-cyclic diphosphate + CMP [RHEA:23864]
Step 5 of 6: (E)-4-hydroxy-3-methylbut-2-enyl-diphosphate synthase (flavodoxin) (EC 1.17.7.3). Genes: ispG (HHL21_00235, A0A848HE85)
  (2E)-4-hydroxy-3-methylbut-2-enyl diphosphate + oxidized [flavodoxin] + H2O + 2 H(+) = 2-C-methyl-D-erythritol 2,4-cyclic diphosphate + reduced [flavodoxin] [RHEA:43604]
Step 6 of 6: 4-hydroxy-3-methylbut-2-enyl diphosphate reductase (EC 1.17.7.4). Genes: ispH (HHL21_09680, A0A848HJQ2)
  dimethylallyl diphosphate + 2 oxidized [2Fe-2S]-[ferredoxin] + H2O = (2E)-4-hydroxy-3-methylbut-2-enyl diphosphate + 2 reduced [2Fe-2S]-[ferredoxin] + 2 H(+) [RHEA:24825]
  isopentenyl diphosphate + 2 oxidized [2Fe-2S]-[ferredoxin] + H2O = (2E)-4-hydroxy-3-methylbut-2-enyl diphosphate + 2 reduced [2Fe-2S]-[ferredoxin] + 2 H(+) [RHEA:24488]
